# Cela3b
Organism: Mus musculus (translated from human by orthology)
Evidence: text mining, prediction, high-throughput screens or automatic expansion of pathway diagrams; not curated as such by hand
Identifier: Q9CQ52
Protein name: Chymotrypsin-like elastase family member 3B

Text-mined or predicted regulation:
- Gata2 (Endothelial transcription factor GATA-2) regulates transcription of Cela3b [PAZAR, DoRothEA confidence D; PMID 21808000]
- Tal1 (T-cell acute lymphocytic leukemia protein 1 homolog) regulates transcription of Cela3b [PAZAR, DoRothEA confidence D; PMID 21795385]
- Tp53 (Cellular tumor antigen p53) regulates transcription of Cela3b [PAZAR, DoRothEA confidence D; PMID 21394211]
- Transcription factors without a cited paper, each regulates transcription of Cela3b: Ctcf, Esr1, Stat1 [PAZAR, DoRothEA confidence D]